MapMan bin: Carbohydrate metabolism > starch metabolism > degradation > sugar translocation
Species: Arabidopsis thaliana
Database: MapMan bin assignment (PLAZA 5.0)
Identifier: 3.2.3.4
Parent bin: Carbohydrate metabolism > starch metabolism > degradation
Child terms with annotated genes: Carbohydrate metabolism > starch metabolism > degradation > sugar translocation > maltose transporter (MEX) (2); Carbohydrate metabolism > starch metabolism > degradation > sugar translocation > glucose transporter (GlcT) (1)

Carbohydrate metabolism > starch metabolism > degradation > sugar translocation > maltose transporter (MEX) (2):
- AT5G17523 (maltose excess-like protein)
- RCP1 (root cap 1 (RCP1))

Carbohydrate metabolism > starch metabolism > degradation > sugar translocation > glucose transporter (GlcT) (1):
- PGLCT (plastidic GLC translocator)
